# Jcr4S00002.130 targets

Organism: Jatropha curcas
Source: PlantRegMap
Method: promoter scan with the factor's binding motif, no further support

Genes with the motif in their promoter (235):
Jcr4S00021.160, Jcr4S00023.20, Jcr4S00027.80, Jcr4S00033.130, Jcr4S00049.220, Jcr4S00071.220, Jcr4S00089.30, Jcr4S00154.110, Jcr4S00182.120, Jcr4S00205.130, Jcr4S00220.50, Jcr4S00234.10, Jcr4S00263.40, Jcr4S00279.110, Jcr4S00303.20, Jcr4S00303.30, Jcr4S00313.100, Jcr4S00349.10, Jcr4S00378.90, Jcr4S00398.130, Jcr4S00412.10, Jcr4S00418.60, Jcr4S00447.10, Jcr4S00449.90, Jcr4S00507.30,
Jcr4S00558.60, Jcr4S00590.20, Jcr4S00601.60, Jcr4S00602.110, Jcr4S00664.40, Jcr4S00672.50, Jcr4S00715.10, Jcr4S00719.100, Jcr4S00721.120, Jcr4S00773.90, Jcr4S00857.20, Jcr4S00904.50, Jcr4S01020.50, Jcr4S01020.80, Jcr4S01113.10, Jcr4S01134.30, Jcr4S01171.40, Jcr4S01189.20, Jcr4S01207.20, Jcr4S01276.100, Jcr4S01360.50, Jcr4S01403.20, Jcr4S01412.10, Jcr4S01412.30, Jcr4S01422.30,
Jcr4S01466.70, Jcr4S01477.90, Jcr4S01482.40, Jcr4S01552.80, Jcr4S01594.30, Jcr4S01723.20, Jcr4S01873.20, Jcr4S02009.50, Jcr4S02026.30, Jcr4S02131.20, Jcr4S02131.30, Jcr4S02151.40, Jcr4S02215.10, Jcr4S02215.20, Jcr4S02320.50, Jcr4S02510.60, Jcr4S02701.20, Jcr4S02779.40, Jcr4S02785.30, Jcr4S02959.10, Jcr4S03023.50, Jcr4S03112.20, Jcr4S03185.20, Jcr4S03240.50, Jcr4S03298.30,
Jcr4S03352.30, Jcr4S03374.10, Jcr4S03628.10, Jcr4S03637.10, Jcr4S03742.10, Jcr4S03760.10, Jcr4S03897.10, Jcr4S03910.40, Jcr4S03999.20, Jcr4S04160.50, Jcr4S04175.20, Jcr4S04258.10, Jcr4S04285.30, Jcr4S04344.20, Jcr4S04344.30, Jcr4S04362.20, Jcr4S04514.10, Jcr4S04565.10, Jcr4S04793.20, Jcr4S04954.20, Jcr4S05125.10, Jcr4S05331.10, Jcr4S05344.10, Jcr4S05426.10, Jcr4S05556.20,
Jcr4S05578.10, Jcr4S05600.10, Jcr4S05645.20, Jcr4S05647.40, Jcr4S05745.10, Jcr4S05833.30, Jcr4S06063.20, Jcr4S06090.40, Jcr4S06124.10, Jcr4S06251.10, Jcr4S06487.30, Jcr4S06692.30, Jcr4S06738.10, Jcr4S06841.10, Jcr4S06988.10, Jcr4S07079.10, Jcr4S07238.10, Jcr4S07344.20, Jcr4S07838.10, Jcr4S08229.30, Jcr4S08286.10, Jcr4S08420.40, Jcr4S08696.10, Jcr4S08813.10, Jcr4S08927.20,
Jcr4S09057.10, Jcr4S09117.20, Jcr4S09362.10, Jcr4S09397.30, Jcr4S09438.30, Jcr4S09495.40, Jcr4S09743.20, Jcr4S09803.40, Jcr4S09911.10, Jcr4S09987.10, Jcr4S10187.20, Jcr4S10240.10, Jcr4S10307.10, Jcr4S10346.10, Jcr4S10964.30, Jcr4S11139.10, Jcr4S11182.20, Jcr4S11199.10, Jcr4S11247.10, Jcr4S11340.10, Jcr4S11400.30, Jcr4S11439.20, Jcr4S11659.20, Jcr4S11862.20, Jcr4S12317.10,
Jcr4S12429.10, Jcr4S12739.20, Jcr4S12771.10, Jcr4S12820.40, Jcr4S13041.20, Jcr4S13128.20, Jcr4S13133.20, Jcr4S13235.20, Jcr4S13271.20, Jcr4S13529.10, Jcr4S13593.10, Jcr4S13785.40, Jcr4S14167.20, Jcr4S14629.20, Jcr4S15265.10, Jcr4S15272.10, Jcr4S15357.10, Jcr4S15380.20, Jcr4S15807.20, Jcr4S15919.20, Jcr4S16380.10, Jcr4S16538.10, Jcr4S16560.40, Jcr4S16590.10, Jcr4S17639.20,
Jcr4S17895.10, Jcr4S17895.20, Jcr4S18921.10, Jcr4S19115.10, Jcr4S19279.10, Jcr4S19280.10, Jcr4S20114.10, Jcr4S20282.10, Jcr4S20331.20, Jcr4S20381.10, Jcr4S20381.20, Jcr4S20545.10, Jcr4S20590.10, Jcr4S20915.10, Jcr4S21168.20, Jcr4S21267.10, Jcr4S21283.30, Jcr4S21283.40, Jcr4S21455.20, Jcr4S23636.10, Jcr4S24398.10, Jcr4S24936.10, Jcr4S25375.10, Jcr4S25382.10, Jcr4S25383.10,
Jcr4S25852.20, Jcr4S25913.10, Jcr4S26003.10, Jcr4S26285.10, Jcr4S26512.10, Jcr4S26565.20, Jcr4S26566.20, Jcr4S26706.10, Jcr4S26957.10, Jcr4S27460.10, Jcr4S27636.10, Jcr4S28060.10, Jcr4S28263.30, Jcr4S28308.20, Jcr4S28341.20, Jcr4S28462.10, Jcr4U29034.20, Jcr4U29034.30, Jcr4U29232.10, Jcr4U29435.20, Jcr4U30423.10, Jcr4U30719.10, Jcr4U31026.20, Jcr4U31374.10, Jcr4U31618.30,
Jcr4U31750.10, Jcr4U32489.10, Jcr4U33040.10, Jcr4U33670.10, Jcr4U35157.10, Jcr4U35263.10, Jcr4U36390.10, Jcr4U36683.10, Jcr4U37211.10, Jcr4U38399.10
